Organism: Durio zibethinus
Source: MapMan bin assignment (PLAZA 5.0)

Genes assigned to this bin (1):
- Duzib116G0808

MapMan bin: RNA processing > pre-mRNA splicing > U12-type-intron-specific minor spliceosome > U11/U12 small nuclear ribonucleoprotein particle (snRNP) > protein factor (U11/U12-25K)
Identifier: 16.2.4.2.2
Parent bin: RNA processing > pre-mRNA splicing > U12-type-intron-specific minor spliceosome > U11/U12 small nuclear ribonucleoprotein particle (snRNP)
